Ribosome 30S subunit in Rhodobaca barguzinensis alga05

Genome GCF_001870665.2 (Alphaproteobacteria); 21 of 21 orthologous groups present.

- RpsA, Ribosomal protein S1 (COG0539): BG454_RS10045 (WP_071480638.1, 559 aa)
- RpsB, Ribosomal protein S2 (COG0052): BG454_RS11440 (WP_071480862.1, 259 aa)
- RpsC, Ribosomal protein S3 (COG0092): BG454_RS04485 (WP_071479246.1, 233 aa)
- RpsD, Ribosomal protein S4 or related protein (COG0522): BG454_RS15505 (WP_071481503.1, 206 aa)
- RpsE, Ribosomal protein S5 (COG0098): BG454_RS04540 (WP_071479255.1, 184 aa)
- RpsF, Ribosomal protein S6 (COG0360): BG454_RS11780 (WP_071482151.1, 123 aa)
- RpsG, Ribosomal protein S7 (COG0049): BG454_RS04435 (WP_071469335.1, 156 aa)
- RpsH, Ribosomal protein S8 (COG0096): BG454_RS04525 (WP_071479390.1, 130 aa)
- RpsI, Ribosomal protein S9 (COG0103): BG454_RS12220 (WP_071482166.1, 159 aa)
- RpsJ, Ribosomal protein S10 (COG0051): BG454_RS04450 (WP_071469578.1, 102 aa)
- RpsK, Ribosomal protein S11 (COG0100): BG454_RS04565 (WP_071469555.1, 129 aa)
- RpsL, Ribosomal protein S12 (COG0048): BG454_RS04430 (WP_071479239.1, 123 aa)
- RpsM, Ribosomal protein S13 (COG0099): BG454_RS04560 (WP_071479259.1, 122 aa)
- RpsN, Ribosomal protein S14 (COG0199): BG454_RS04520 (WP_071479252.1, 101 aa)
- RpsO, Ribosomal protein S15P/S13E (COG0184): BG454_RS00130 (WP_071479507.1, 89 aa)
- RpsP, Ribosomal protein S16 (COG0228): BG454_RS07890 (WP_071480307.1, 117 aa)
- RpsQ, Ribosomal protein S17 (COG0186): BG454_RS04500 (WP_071479249.1, 79 aa)
- RpsR, Ribosomal protein S18 (COG0238): BG454_RS11785 (WP_025061827.1, 75 aa)
- RpsS, Ribosomal protein S19 (COG0185): BG454_RS04475 (WP_071469573.1, 92 aa)
- RpsT, Ribosomal protein S20 (COG0268): BG454_RS18645 (WP_071479529.1, 88 aa)
- RpsU, Ribosomal protein S21 (COG0828): BG454_RS08860 (WP_037207819.1, 68 aa)
